Organism: Algoriphagus iocasae. Proteins placed by automatic annotation (unreviewed entries).

Member: ethanolamine ammonia-lyase (EC 4.3.1.7). Genes: eutC (FHS59_001957, A0A841MLP3), eutB (FHS59_001956, A0A841MUR8)
  ethanolamine = acetaldehyde + NH4(+) [RHEA:15313]

Pathway: ethanolamine degradation (amine and polyamine degradation) in Algoriphagus iocasae.
